Vesicle trafficking > endocytic trafficking
Oropetium thomaeum, MapMan bin assignment (PLAZA 5.0)

Identifier: 22.4
Parent bin: Vesicle trafficking
Child terms with annotated genes: Vesicle trafficking > endocytic trafficking > ESCRT-mediated sorting (34); Vesicle trafficking > endocytic trafficking > Retromer-mediated protein recycling (10); Vesicle trafficking > endocytic trafficking > ubiquitylated cargo adaptation (14); Vesicle trafficking > endocytic trafficking > endocytic recycling (3); Vesicle trafficking > endocytic trafficking > clathrin-independent machinery (2)

Vesicle trafficking > endocytic trafficking > ESCRT-mediated sorting (34):
Ot_Chr4_g00315, Ot_Chr9_gn39566, Ot_Un1_gn40763, Ot_Chr4_g00747, Ot_Chr3_g18656, Ot_Chr4_gn35127, Ot_Chr3_g11722, Ot_Chr7_g26448, Ot_Chr3_g26355, Ot_Chr6_g12236, Ot_Chr1_g26409, Ot_Chr2_g17475, Ot_Chr5_g15214, Ot_Chr1_g19881, Ot_Chr4_gn35363, Ot_Chr1_g21607, Ot_Chr7_g13317, Ot_Chr1_gn31372, Ot_Chr2_g16195, Ot_Chr9_g23364, Ot_Chr3_gn34519, Ot_Chr1_g02657, Ot_Chr4_gn35533, Ot_Chr2_g22103, Ot_Chr3_g07083,
Ot_Chr3_g12722, Ot_Chr3_gn34071, Ot_Chr4_g08035, Ot_Chr9_g23344, Ot_Chr4_gn35126, Ot_Chr4_g07657, Ot_Chr2_g16180, Ot_Chr2_g06478, Ot_Chr7_g16610

Vesicle trafficking > endocytic trafficking > Retromer-mediated protein recycling (10):
Ot_Chr3_g18744, Ot_Chr1_g18446, Ot_Chr1_gn30690, Ot_Chr3_g12878, Ot_Chr4_g00477, Ot_Chr4_g07891, Ot_Chr1_g19095, Ot_Chr5_g03310, Ot_Chr10_g25587, Ot_Chr5_g05395

Vesicle trafficking > endocytic trafficking > ubiquitylated cargo adaptation (14):
Ot_Chr1_g09351 Ot_Chr1_g19359 Ot_Chr1_g20165 Ot_Chr1_gn30850 Ot_Chr1_gn31199 Ot_Chr1_gn31975 Ot_Chr2_g06750 Ot_Chr3_g11707 Ot_Chr3_g17797 Ot_Chr3_g18734 Ot_Chr3_g22841 Ot_Chr5_g03316 Ot_Chr5_g05417 Ot_Chr9_g13683

Vesicle trafficking > endocytic trafficking > endocytic recycling (3):
Ot_Chr1_g14386, Ot_Chr2_g16205, Ot_Chr6_gn37122

Vesicle trafficking > endocytic trafficking > clathrin-independent machinery (2):
Ot_Chr1_g19838, Ot_Chr1_gn30605
